Organism: Rattus norvegicus (translated from human by orthology)
Evidence: text mining, prediction, high-throughput screens or automatic expansion of pathway diagrams; not curated as such by hand

Text-mined or predicted regulation:
A0A0G2K8L3 acts on [this gene product] [REACH; PMID 21624128, 27252650]
A6J4J4 acts on [this gene product] [REACH; PMID 18247328, 24505404]
Cdk2 acts on [this gene product] [REACH, Sparser; PMID 22289989, 31358538]
Lck acts on [this gene product] [REACH; PMID 7530044, 8084605]
A0A023ILQ2 acts on [this gene product] [REACH; PMID 19377277]
A0A8I6A6S0 acts on [this gene product] [RLIMS-P; PMID 7935441]
A0A8I6GFV1 acts on [this gene product] [REACH; PMID 20465793]
A6HIU8 acts on [this gene product] [Sparser; PMID 21152033]
A6JN36 acts on [this gene product] [REACH; PMID 33445784]
A6JW94 acts on [this gene product] [REACH; PMID 20798132]
Bdnf (Neurotrophic factor BDNF precursor form) acts on [this gene product] [REACH, RLIMS-P, Sparser; PMID 23741412]
Casp3 (Caspase-3) acts on [this gene product] [Sparser; PMID 20428502]
Cat (Catalase) acts on [this gene product] [Sparser; PMID 20798862]
Cib1 acts on [this gene product] [REACH; PMID 22964641]
Ddx39a acts on [this gene product] [Sparser; PMID 7568188]
F7EQP4 acts on [this gene product] [REACH; PMID 19377277]
Fgf2 (Fibroblast growth factor 2) acts on [this gene product] [REACH; PMID 10770932]
Fhl1 acts on [this gene product] [REACH; PMID 28094252]
Fhl2 (Four and a half LIM domains protein 2) acts on [this gene product] [REACH; PMID 28094252]
Flnb acts on [this gene product] [REACH; PMID 24551245]
Hgf (Hepatocyte growth factor) acts on [this gene product] [BEL-Large-Corpus; PMID 17667909]
Id1 (DNA-binding protein inhibitor ID-1) acts on [this gene product] [REACH; PMID 27390173]
Igf1r (Insulin-like growth factor 1 receptor) acts on [this gene product] [NetworKIN; PMID 17570479]
Kcnn4 acts on [this gene product] [Sparser; PMID 9343106]
Mastl acts on [this gene product] [REACH; PMID 24391510]
Nbn acts on [this gene product] [RLIMS-P; PMID 7568188]
Pef1 acts on [this gene product] [REACH; PMID 33445784]
Prkn acts on [this gene product] [REACH; PMID 26036576]
Rps6ka3 acts on [this gene product] [NetworKIN; PMID 17570479]
Sppl2b acts on [this gene product] [REACH; PMID 33445784]
Signalling regulators without a cited paper, each acts on [this gene product]: Cdk12 [REACH]
Ncoa3 induces transcription of [this gene product] [ExTRI; PMID 22163316, 22213475]
Nfya represses transcription of [this gene product] [ExTRI, GEREDB; PMID 10438472, 10514438]
A0A0G2K2R3 induces transcription of [this gene product] [GEREDB; PMID 18456676]
A6JNM5 induces transcription of [this gene product] [ExTRI; PMID 16807237]
A6JX14 induces transcription of [this gene product] [ExTRI, GEREDB; PMID 15510213]
Foxo1 (Forkhead box protein O1) represses transcription of [this gene product] [TFactS, DoRothEA confidence D; PMID 17609436]
Gli2 induces transcription of [this gene product] [TFactS, DoRothEA confidence D; PMID 14691458]
Kat5 induces transcription of [this gene product] [ExTRI; PMID 21324423]
Kcnip2 (A-type potassium channel modulatory protein KCNIP2) induces transcription of [this gene product] [ExTRI; PMID 19725879]
Transcription factors without a cited paper, each regulates transcription of [this gene product]: A0A8I5ZMQ8, Egr1, Ets1, Fos, Foxa1 [PAZAR, DoRothEA confidence D]; A6KCI3 [RegNetwork, TRED, DoRothEA confidence D]
Phosphorylation at Thr14 by Wee1 [REACH, RLIMS-P, Sparser; PMID 11063929, 11202906, 11730318, 11807090, 14972559, 17110335, 17419986, 17718912, 20530684, 21389100, 21660227, 22546375, 22836368, 23410205, 23494566, 24136233, 24536047, 24630986, 24651440, 24716182, 24906315, 24910099, 24970150, 25283841, 25301733, 25609063, 25733813, 25849598, 26025928, 26081366, 26658951, 26899266, 27669826, 27878946, 28539822, 28723571, 29071385, 29168755, 29337271, 30449668, 30482772, 30871385, 31836849, 32440210, 32548115, 33805672, 33842483, 34359636, 8402895, 8428596, 9552418]; [this gene product] [REACH, RLIMS-P, Sparser; PMID 19471205, 22200613, 22580740, 31837068]; Chek1 [REACH; PMID 23874958, 33072738]; Wee2 [REACH; PMID 22621333]; Mastl [REACH; PMID 24391510]; A6JW94 [REACH; PMID 20798132]; A0A0G2K8L3 [REACH; PMID 21624128]; Hgf [BEL-Large-Corpus; PMID 17667909]; Id1 [REACH; PMID 27390173]; A6HQC8 [Reactome]
Phosphorylation at Tyr15 by Myt1 [REACH, RLIMS-P, Sparser; PMID 11202906, 11730318, 11807090, 14972559, 15837193, 15843380, 17110335, 17419986, 17480229, 17718912, 18378775, 20362450, 20419782, 20530684, 20798132, 23301080, 23410205, 23494566, 24136233, 24381593, 24536047, 24630986, 24651440, 24906315, 24910099, 25174607, 25301733, 25344910, 25435947, 25609063, 25733813, 26658951, 27390173, 27669826, 28264028, 28723571, 29071385, 29337271, 30344937, 30449668, 30482772, 30754676, 30871385, 31979075, 32440210, 32548115, 33357450, 33363163, 33796458, 33805672, 9552418]; Chek1 [REACH, RLIMS-P, Sparser; PMID 19546241, 20053762, 21179472, 22192883, 23874958, 24505404, 25448276, 25994202, 27038604, 33072738]; A0A0G2K2H2 [REACH, RLIMS-P; PMID 12973835, 24391984, 28239299]; Lck [REACH; PMID 7530044, 8084605]; A6J4J4 [REACH; PMID 18247328, 24505404]; A0A0G2K8L3 [REACH; PMID 21624128, 27252650]; Cdk7 [RLIMS-P; PMID 20360007]; A6HQC8 [NCI-PID, Reactome; PMID 15350223]; Cdk2 [REACH; PMID 22289989]; Bdnf [REACH, RLIMS-P, Sparser; PMID 23741412]; Flnb [REACH; PMID 24551245]; Fgf2 [REACH; PMID 10770932]; Cib1 [REACH; PMID 22964641]; Tp53 [REACH; PMID 15529313]; Fhl2 [REACH; PMID 28094252]; Fhl1 [REACH; PMID 28094252]; A0A023ILQ2 [REACH; PMID 19377277]; F7EQP4 [REACH; PMID 19377277]; Mastl [REACH; PMID 24391510]; A6HIV7 [REACH; PMID 19440053]; A6JW94 [REACH; PMID 20798132]; Prkn [REACH; PMID 26036576]; Pef1 [REACH; PMID 33445784]; Sppl2b [REACH; PMID 33445784]; A6JN36 [REACH; PMID 33445784]; Nbn [RLIMS-P; PMID 7568188]; A6HIU8 [Sparser; PMID 21152033]; Cat [Sparser; PMID 20798862]; Casp3 [Sparser; PMID 20428502]; Ddx39a [Sparser; PMID 7568188]; Kcnn4 [Sparser; PMID 9343106]; Igf1r [KEA; PMID 17570479]
Phosphorylation at Tyr19 by A0A8I6GFV1 [REACH; PMID 20465793]
Phosphorylation at Ser39 by Rps6ka3 [KEA; PMID 17570479]
Phosphorylation at Ser46 by Wee1 [PhosphoNetworks]
Phosphorylation at Ser121 by Wee1 [RLIMS-P; PMID 18469858]
Phosphorylation at Thr161 by [this gene product] [REACH; PMID 22200613, 23397083]; Wee1 [REACH; PMID 15335752]; A6HCL6 [RLIMS-P; PMID 26131711]; A0A8I6AG65 [REACH; PMID 30280101]; Rgccl1 [REACH; PMID 30280101]; Cdkn1b [REACH; PMID 30086426]; A0A0G2K2H2 [REACH; PMID 33255251]; A0A8I6A6S0 [RLIMS-P; PMID 7935441]; Cdk2 [Sparser; PMID 31358538]; Cdk12 [REACH]
Phosphorylation at Thr222 by Cdk7 [PhosphoNetworks]
Phosphorylation at Thr240 by Wee1 [RLIMS-P; PMID 20465818]
Phosphorylation at Ser277 by [this gene product] [REACH; PMID 30154935]

Target: Cdk1
Identifier: P39951
Protein name: Cyclin-dependent kinase 1